Organism: Brachypodium distachyon. PlantSEED functional roles with their genes and reactions; genes were assigned by protein similarity to curated Arabidopsis enzymes.

Galacturonokinase (EC 2.7.1.44)
  genes: Bradi5g21040.1
  ATP + D-Galacturonate <=> ADP + H+ + D-Galacturonate 1-phosphate
UDP-sugar pyrophosphorylase (EC 2.7.7.64)
  genes: Bradi1g34180.1, Bradi3g17870.3, Bradi5g21650.1
  UTP + H+ + beta-L-Arabinose 1-phosphate <=> PPi + UDP-L-ARABINOSE
  PPi + UDPgalacturonate <=> UTP + H+ + D-Galacturonate 1-phosphate
  UTP + H+ + 1-Phospho-alpha-D-glucuronate <=> PPi + UDPglucuronate
UDP-glucuronate 4-epimerase (EC 5.1.3.6)
  genes: Bradi4g34430.1, Bradi3g40930.1, Bradi3g53830.1, Bradi1g47000.1, Bradi1g68040.1
  UDPglucuronate <=> UDPgalacturonate

PlantSEED subsystem: UDP-D-galacturonate biosynthesis.
Class: Carbohydrates
MetaCyc pathways covered: UDP-α-D-galacturonate biosynthesis II (from D-galacturonate); UDP-α-D-galacturonate biosynthesis I (from UDP-D-glucuronate)